MapMan bin: Carbohydrate metabolism
Species: Solanum tuberosum
Database: MapMan bin assignment (Mercator4 v7, UniTato)
Identifier: 3
Child terms with annotated genes: Carbohydrate metabolism > plastidial glycolysis (18); Carbohydrate metabolism > oxidative pentose phosphate pathway (22); Carbohydrate metabolism > sucrose metabolism (61); 3 > 10 (7); Carbohydrate metabolism > starch metabolism (54); Carbohydrate metabolism > trehalose metabolism (10); Carbohydrate metabolism > oligosaccharide metabolism (13); 3 > 5 (3); Carbohydrate metabolism > mannose metabolism (10); 3 > 7 (1); 3 > 8 (1); Carbohydrate metabolism > fermentation (10); Carbohydrate metabolism > nucleotide sugar biosynthesis (75)

Carbohydrate metabolism > plastidial glycolysis (18):
Soltu.DM.01G046170, Soltu.DM.01G050210, Soltu.DM.01G050700, Soltu.DM.02G006160, Soltu.DM.02G024280, Soltu.DM.03G023100, Soltu.DM.03G028540, Soltu.DM.04G008590, Soltu.DM.04G021710, Soltu.DM.04G027880, Soltu.DM.04G029010, Soltu.DM.05G004320, Soltu.DM.07G028590, Soltu.DM.08G022990, Soltu.DM.09G025440, Soltu.DM.10G000600, Soltu.DM.10G016940, Soltu.DM.11G003190

Carbohydrate metabolism > oxidative pentose phosphate pathway (22):
Soltu.DM.01G008160, Soltu.DM.01G014960, Soltu.DM.01G036630, Soltu.DM.01G040700, Soltu.DM.02G033900, Soltu.DM.03G021870, Soltu.DM.04G000190, Soltu.DM.04G002540, Soltu.DM.04G009480, Soltu.DM.05G000980, Soltu.DM.05G002020, Soltu.DM.05G004580, Soltu.DM.05G006110, Soltu.DM.05G012290, Soltu.DM.05G020750, Soltu.DM.06G014050, Soltu.DM.07G015360, Soltu.DM.07G018650, Soltu.DM.07G018670, Soltu.DM.10G007540, Soltu.DM.11G015040, Soltu.DM.12G008230

Carbohydrate metabolism > sucrose metabolism (61):
Soltu.DM.01G002430, Soltu.DM.01G002440, Soltu.DM.01G008290, Soltu.DM.01G018690, Soltu.DM.01G028790, Soltu.DM.01G040550, Soltu.DM.01G050680, Soltu.DM.02G020800, Soltu.DM.02G026790, Soltu.DM.02G027090, Soltu.DM.03G015280, Soltu.DM.03G016430, Soltu.DM.03G019120, Soltu.DM.03G035820, Soltu.DM.03G036480, Soltu.DM.04G007490, Soltu.DM.04G015010, Soltu.DM.04G027060, Soltu.DM.04G036520, Soltu.DM.04G036560, Soltu.DM.05G006180, Soltu.DM.05G024440, Soltu.DM.06G004160, Soltu.DM.06G020260, Soltu.DM.06G021110,
Soltu.DM.06G021120, Soltu.DM.06G023000, Soltu.DM.06G028540, Soltu.DM.06G032440, Soltu.DM.07G003160, Soltu.DM.07G013360, Soltu.DM.07G013370, Soltu.DM.07G027740, Soltu.DM.08G010240, Soltu.DM.08G025360, Soltu.DM.09G002890, Soltu.DM.09G004030, Soltu.DM.09G029230, Soltu.DM.09G031820, Soltu.DM.10G004860, Soltu.DM.10G006860, Soltu.DM.10G021970, Soltu.DM.10G024820, Soltu.DM.10G025030, Soltu.DM.10G025040, Soltu.DM.10G025690, Soltu.DM.11G001030, Soltu.DM.11G006090, Soltu.DM.11G008180, Soltu.DM.11G012260,
Soltu.DM.11G016260, Soltu.DM.11G017190, Soltu.DM.11G019290, Soltu.DM.11G021450, Soltu.DM.12G001750, Soltu.DM.12G001760, Soltu.DM.12G007670, Soltu.DM.12G025470, Soltu.DM.12G026390, Soltu.DM.12G030200, Sotub05g026020

3 > 10 (7):
Soltu.DM.01G023530, Soltu.DM.04G027060, Soltu.DM.04G031580, Soltu.DM.10G000450, Soltu.DM.12G006400, Soltu.DM.12G006430, Soltu.DM.12G007670

Carbohydrate metabolism > starch metabolism (54):
Soltu.DM.03G022350 Soltu.DM.07G026510 Soltu.DM.08G026360 Soltu.DM.07G022290 Soltu.DM.02G017070 Soltu.DM.06G010900 Soltu.DM.02G000530 Soltu.DM.05G009520 Soltu.DM.05G000570 Soltu.DM.01G049590 Soltu.DM.07G018100 Soltu.DM.02G026040 Soltu.DM.09G030970 Soltu.DM.02G000560 Soltu.DM.04G037250 Soltu.DM.08G001120 Soltu.DM.03G034880 Soltu.DM.01G008470 Soltu.DM.08G030230 Soltu.DM.04G037500 Soltu.DM.12G016610 Soltu.DM.02G031690 Soltu.DM.05G006480 Soltu.DM.02G020170 Soltu.DM.07G005540
Soltu.DM.09G004100 Soltu.DM.06G014960 Soltu.DM.02G027020 Soltu.DM.09G011580 Soltu.DM.01G022570 Soltu.DM.02G026830 Soltu.DM.04G030730 Soltu.DM.04G037620 Soltu.DM.09G019230 Soltu.DM.11G004900 Soltu.DM.07G025710 Soltu.DM.04G033700 Soltu.DM.02G014060 Soltu.DM.01G024440 Soltu.DM.05G006330 Soltu.DM.09G027770 Soltu.DM.09G005340 Soltu.DM.11G004600 Soltu.DM.08G023420 Soltu.DM.02G009320 Soltu.DM.04G022990 Soltu.DM.12G004870 Soltu.DM.12G028820 Soltu.DM.03G013410 Soltu.DM.03G024560
Soltu.DM.04G025730 Soltu.DM.07G010140 Soltu.DM.08G009720 Soltu.DM.06G000410

Carbohydrate metabolism > trehalose metabolism (10):
Soltu.DM.04G021620 Soltu.DM.04G029210 Soltu.DM.03G015270 Soltu.DM.03G022770 Soltu.DM.07G023280 Soltu.DM.08G029800 Soltu.DM.08G025340 Soltu.DM.06G017740 Soltu.DM.02G014670 Soltu.DM.05G021910

Carbohydrate metabolism > oligosaccharide metabolism (13):
- Soltu.DM.01G025080
- Soltu.DM.01G025230
- Soltu.DM.01G040570
- Soltu.DM.02G006360
- Soltu.DM.02G024820
- Soltu.DM.02G033230
- Soltu.DM.03G008410
- Soltu.DM.03G024000
- Soltu.DM.03G026160
- Soltu.DM.04G004640
- Soltu.DM.06G011120
- Soltu.DM.07G003310
- Soltu.DM.07G027830

3 > 5 (3):
- Soltu.DM.01G002080
- Soltu.DM.01G050290
- Soltu.DM.06G012890

Carbohydrate metabolism > mannose metabolism (10):
- Soltu.DM.01G050290
- Soltu.DM.02G007110
- Soltu.DM.02G025970
- Soltu.DM.04G000070
- Soltu.DM.05G013630
- Soltu.DM.05G013640
- Soltu.DM.06G017000
- Soltu.DM.08G001170
- Soltu.DM.08G005270
- Soltu.DM.08G023220

3 > 7 (1):
Soltu.DM.01G019000

3 > 8 (1):
Soltu.DM.07G023190

Carbohydrate metabolism > fermentation (10):
- Soltu.DM.02G016510
- Soltu.DM.03G028090
- Soltu.DM.04G025720
- Soltu.DM.05G008100
- Soltu.DM.06G016070
- Soltu.DM.08G000530
- Soltu.DM.08G017320
- Soltu.DM.08G025160
- Soltu.DM.10G019440
- Soltu.DM.10G019450

Carbohydrate metabolism > nucleotide sugar biosynthesis (75):
- LOC102591845 (probable UDP-arabinopyranose mutase 5)
- LOC102601196 (bifunctional dTDP-4-dehydrorhamnose 3,5-epimerase/dTDP-4-dehydrorhamnose reductase)
- Soltu.DM.01G006780
- Soltu.DM.01G021700
- Soltu.DM.01G026760
- Soltu.DM.01G031850
- Soltu.DM.01G035280
- Soltu.DM.02G003050
- Soltu.DM.02G003270
- Soltu.DM.02G009120
- Soltu.DM.02G009480
- Soltu.DM.02G011330
- Soltu.DM.02G012570
- Soltu.DM.02G024120
- Soltu.DM.02G030620
- Soltu.DM.02G031050
- Soltu.DM.02G033460
- Soltu.DM.03G006840
- Soltu.DM.03G006850
- Soltu.DM.03G007700
- Soltu.DM.03G007730
- Soltu.DM.03G007770
- Soltu.DM.03G012410
- Soltu.DM.03G015710
- Soltu.DM.03G024050
- Soltu.DM.03G027720
- Soltu.DM.03G029000
- Soltu.DM.03G029490
- Soltu.DM.03G032520
- Soltu.DM.04G000320
- Soltu.DM.04G007390
- Soltu.DM.04G020370
- Soltu.DM.04G024810
- Soltu.DM.05G001020
- Soltu.DM.05G020770
- Soltu.DM.05G023960
- Soltu.DM.05G025120
- Soltu.DM.06G009750
- Soltu.DM.06G022900
- Soltu.DM.06G025580
- Soltu.DM.06G030030
- Soltu.DM.07G001190
- Soltu.DM.07G001330
- Soltu.DM.07G005590
- Soltu.DM.07G006050
- Soltu.DM.07G014270
- Soltu.DM.07G014510
- Soltu.DM.07G023270
- Soltu.DM.08G018510
- Soltu.DM.08G018670
- Soltu.DM.08G023100
- Soltu.DM.08G025880
- Soltu.DM.08G027220
- Soltu.DM.08G029290
- Soltu.DM.09G001710
- Soltu.DM.09G003240
- Soltu.DM.09G007310
- Soltu.DM.09G023470
- Soltu.DM.09G029590
- Soltu.DM.10G003140
- Soltu.DM.10G007500
- Soltu.DM.10G021340
- Soltu.DM.11G007290
- Soltu.DM.11G020490
- Soltu.DM.11G021140
- Soltu.DM.11G026400
- Soltu.DM.12G001450
- Soltu.DM.12G001460
- Soltu.DM.12G002640
- Soltu.DM.12G002990
- Soltu.DM.12G008450
- Soltu.DM.12G023990
- Soltu.DM.12G025620
- Soltu.DM.12G027920
- Sotub08g026180
